Organism: Xenorhabdus japonica. Proteins placed by automatic annotation (unreviewed entries).

Sub-pathway: D-glyceraldehyde 3-phosphate and glycerone phosphate from D-glucose
Step 2 of 4: glucose-6-phosphate isomerase (EC 5.3.1.9). Genes: pgi (SAMN05421579_1537, A0A1I5E4U0)
  alpha-D-glucose 6-phosphate = beta-D-fructose 6-phosphate [RHEA:11816]
Step 3 of 4: 6-phosphofructokinase (EC 2.7.1.11). Genes: pfkA (SAMN05421579_1373, A0A1I5D9Y4)
  beta-D-fructose 6-phosphate + ATP = beta-D-fructose 1,6-bisphosphate + ADP + H(+) [RHEA:16109]
Step 4 of 4: fructose-bisphosphate aldolase (EC 4.1.2.13). Genes: SAMN05421579_15414 (A0A1I5E5C9)
  beta-D-fructose 1,6-bisphosphate = D-glyceraldehyde 3-phosphate + dihydroxyacetone phosphate [RHEA:14729]

Sub-pathway: D-glyceraldehyde 3-phosphate from glycerone phosphate
Step 1 of 1: triose-phosphate isomerase (EC 5.3.1.1). Genes: tpiA (SAMN05421579_1375, A0A1I5D9Z5)
  D-glyceraldehyde 3-phosphate = dihydroxyacetone phosphate [RHEA:18585]

Sub-pathway: pyruvate from D-glyceraldehyde 3-phosphate
Step 2 of 5: phosphoglycerate kinase (EC 2.7.2.3). Genes: pgk (SAMN05421579_15413, A0A1I5E4Y1)
  (2R)-3-phosphoglycerate + ATP = (2R)-3-phospho-glyceroyl phosphate + ADP [RHEA:14801]
Step 3 of 5: phosphoglycerate mutase (2,3-diphosphoglycerate-dependent) (EC 5.4.2.11); phosphoglycerate mutase (2,3-diphosphoglycerate-independent) (EC 5.4.2.12). Genes: gpmB (SAMN05421579_102102, A0A1I4YLF8), gpmA (SAMN05421579_1069, A0A1I4ZFF4)
  (2R)-2-phosphoglycerate = (2R)-3-phosphoglycerate [RHEA:15901]
Step 4 of 5: phosphopyruvate hydratase (EC 4.2.1.11). Genes: eno (SAMN05421579_10512, A0A1I4Z9E2), eno (SAMN05421579_1053, A0A1I4Z9U2)
  (2R)-2-phosphoglycerate = phosphoenolpyruvate + H2O [RHEA:10164]
Step 5 of 5: pyruvate kinase (EC 2.7.1.40). Genes: SAMN05421579_103142 (A0A1I4YYQ1), SAMN05421579_11744 (A0A1I5BBV0)
  pyruvate + ATP = phosphoenolpyruvate + ADP + H(+) [RHEA:18157]

Pathway: glycolysis (carbohydrate degradation) in Xenorhabdus japonica.
